A KEGG organism pathway
Organism: Pseudarthrobacter sp. NIBRBAC000502771 (Prokaryotes > Bacteria > Actinomycetota > Pseudarthrobacter)
The steps and any description are KEGG's general ones. This genome's genes are matched to them by orthology.

[Genes]
  pcrA (NIBR502771_00690): DNA helicase PcrA [K03657; EC 5.6.2.4]
  NIBR502771_11855: ATP-dependent helicase [K03657; EC 5.6.2.4]
  NIBR502771_11505: exodeoxyribonuclease VII large subunit [K03601; EC 3.1.11.6]
  NIBR502771_11500: exodeoxyribonuclease VII small subunit [K03602; EC 3.1.11.6]
  NIBR502771_02090: single-stranded DNA-binding protein [K03111]
  NIBR502771_05535: single-stranded DNA-binding protein [K03111]
  NIBR502771_13545: single-stranded DNA-binding protein [K03111]
  ssb (NIBR502771_15965): single-stranded DNA-binding protein [K03111]
  NIBR502771_16405: single-stranded DNA-binding protein [K03111]
  dnaE (NIBR502771_17625): DNA polymerase III subunit alpha [K02337; EC 2.7.7.7]
  NIBR502771_05255: DNA polymerase III subunit beta [K02338; EC 2.7.7.7]
  NIBR502771_01930: DNA polymerase III subunit gamma and tau [K02343; EC 2.7.7.7]
  holA (NIBR502771_14565): DNA polymerase III subunit delta [K02340; EC 2.7.7.7]
  NIBR502771_01180: DNA polymerase III subunit delta' [K02341; EC 2.7.7.7]
  NIBR502771_11840: 3'-5' exonuclease [K02342; EC 2.7.7.7]
  ligA (NIBR502771_19080): NAD-dependent DNA ligase LigA [K01972; EC 6.5.1.2]

Name of this pathway: Mismatch repair - Pseudarthrobacter sp. NIBRBAC000502771
KEGG pathway psni03430
Class: Genetic Information Processing > Replication and repair
